Oxidative phosphorylation - Acinetobacter larvae
KEGG pathway ala00190
Organism: Acinetobacter larvae (Prokaryotes > Bacteria > other Gammaproteobacteria > Acinetobacter)
The steps and any description are KEGG's general ones. This genome's genes are matched to them by orthology.
Class: Metabolism > Energy metabolism

Reactions
* Succinate + Quinone => Fumarate + Hydroquinone. Quinone + Succinate <=> Hydroquinone + Fumarate (R02164, EC 1.3.5.1). Catalysed by succinate dehydrogenase flavoprotein subunit: BFG52_05115; succinate dehydrogenase iron-sulfur subunit: BFG52_05120; succinate dehydrogenase cytochrome b subunit: BFG52_05105; succinate dehydrogenase membrane anchor subunit: BFG52_05110.
* Ubiquinone + NADH + H+ => Ubiquinol + NAD+. Ubiquinone + NADH + H+ + 4 H+ <=> Ubiquinol + NAD+ + 4 H+ (R11945, EC 7.1.1.2). Catalysed by NADH-quinone oxidoreductase subunit A: BFG52_02685; NADH-quinone oxidoreductase subunit B: BFG52_02690; NADH-quinone oxidoreductase subunit E: BFG52_02700; NADH-quinone oxidoreductase subunit F: BFG52_02705; NADH-quinone oxidoreductase subunit G: BFG52_02710; NADH-quinone oxidoreductase subunit H: BFG52_02715; NADH-quinone oxidoreductase subunit I: BFG52_02720; NADH-quinone oxidoreductase subunit J: BFG52_02725; NADH-quinone oxidoreductase subunit K: BFG52_02730; NADH-quinone oxidoreductase subunit L: BFG52_02735; NADH-quinone oxidoreductase subunit M: BFG52_02740; NADH-quinone oxidoreductase subunit N: BFG52_02745; NADH-quinone oxidoreductase subunit C/D: BFG52_02695.

Other genes on the map
* BFG52_06690: FAD-dependent oxidoreductase [K03885; EC 1.6.5.9]
* BFG52_05895: protoheme IX farnesyltransferase [K02257; EC 2.5.1.141]
* BFG52_05900: cytochrome o ubiquinol oxidase subunit IV [K02300]
* BFG52_05905: cytochrome o ubiquinol oxidase subunit III [K02299]
* BFG52_05910: cytochrome o ubiquinol oxidase subunit I [K02298; EC 7.1.1.3]
* BFG52_05915: ubiquinol oxidase subunit II [K02297; EC 7.1.1.3]
* BFG52_10615: cytochrome d terminal oxidase subunit 1 [K00425; EC 7.1.1.7]
* BFG52_11585: cytochrome ubiquinol oxidase subunit I [K00425; EC 7.1.1.7]
* BFG52_10620: cytochrome d ubiquinol oxidase subunit II [K00426; EC 7.1.1.7]
* BFG52_11590: cytochrome d ubiquinol oxidase subunit II [K00426; EC 7.1.1.7]
* BFG52_10625: cyd operon protein YbgT [K00424; EC 7.1.1.7]
* BFG52_01205: F0F1 ATP synthase subunit alpha [K02111; EC 7.1.2.2, 7.2.2.1]
* BFG52_01215: F0F1 ATP synthase subunit beta [K02112; EC 7.1.2.2, 7.2.2.1]
* BFG52_01210: F0F1 ATP synthase subunit gamma [K02115]
* BFG52_01200: F0F1 ATP synthase subunit delta [K02113]
* BFG52_01220: F0F1 ATP synthase subunit epsilon [K02114]
* BFG52_01185: F0F1 ATP synthase subunit A [K02108]
* BFG52_01195: F0F1 ATP synthase subunit B [K02109]
* BFG52_01190: F0F1 ATP synthase subunit C [K02110]
* BFG52_13760: inorganic pyrophosphatase [K01507; EC 3.6.1.1]
* BFG52_15900: inorganic pyrophosphatase [K01507; EC 3.6.1.1]
* BFG52_10565: RNA degradosome polyphosphate kinase [K00937; EC 2.7.4.1]
* BFG52_12420: RNA degradosome polyphosphate kinase [K00937; EC 2.7.4.1]

Modules complete in this genome
* Cytochrome bd ubiquinol oxidase (M00153)
* NADH:quinone oxidoreductase, prokaryotes (M00144)
* Succinate dehydrogenase, prokaryotes (M00149)
* Cytochrome o ubiquinol oxidase (M00417)
* F-type ATPase, prokaryotes and chloroplasts (M00157)
